One subsystem of EMBL GEMs Pedobacter insulae DSM 18684, a genome-scale metabolic model of Pedobacter insulae DSM 18684: 3 reactions and 1 gene.
The model file names no subsystems; reactions are grouped by the subsystem or pathway that their identifiers have in BiGG, VMH, KEGG or MetaCyc, so a group may be only a fragment of its pathway.

1. FMN reductase  NADPH dependent
   FMN + H+ + NADPH => NADP+ + Flavin mononucleotide reduced  (cytosol)

2. Menauinol oxidase  72 protons
   4 H+ [cytosol] + 0.5 O2 [cytosol] + Menaquinol 7 [cytosol] => H2O [cytosol] + 4 H+ [extracellular space] + Menaquinone 7 [cytosol]

3. NADH dehydrogenase  Menaquinone 7  no proton
   H+ + NADH + Menaquinone 7 => NAD+ + Menaquinol 7  (cytosol)
   Genes: WP_090992162.1

Subsystem: Membrane bioenergetics